# Cell wall organisation > hemicellulose > arabinogalactan

Organism: Lotus japonicus
Source: MapMan bin assignment (MapMan store resource 543)

Cell wall organisation > hemicellulose > arabinogalactan > biosynthesis (12):
lotjagi1g1v0151000, lotjagi1g1v0249500, lotjagi2g1v0255100, lotjagi3g1v0042400, lotjagi3g1v0158800, lotjagi3g1v0188300, lotjagi3g1v0231600, lotjagi3g1v0466700, lotjagi3g1v0478200, lotjagi3g1v0555200, lotjagi4g1v0014100, lotjagi4g1v0158600

Cell wall organisation > hemicellulose > arabinogalactan > modification (2):
lotjagi2g1v0409900, lotjagi4g1v0094400

Identifier: 21.2.5
Parent bin: Cell wall organisation > hemicellulose
Child terms with annotated genes: Cell wall organisation > hemicellulose > arabinogalactan > biosynthesis (12); Cell wall organisation > hemicellulose > arabinogalactan > modification (2)
